Pathway: Pentose and glucuronate interconversions - Ornithinimicrobium faecis
KEGG pathway ofa00040
Organism: Ornithinimicrobium faecis (Prokaryotes > Bacteria > Actinomycetota > Ornithinimicrobium)
Genes are placed on KEGG's reference pathway by orthology. The organism may not use every step.
Class: Metabolism > Carbohydrate metabolism

Reactions:
* UDP-glucose <=> UDP-glucuronate. UDP-glucose + H2O + 2 NAD+ <=> UDP-glucuronate + 2 NADH + 2 H+ (R00286, EC 1.1.1.22). Catalysed by UDPglucose 6-dehydrogenase: NF556_20280, NF556_21080.
* D-Glucose 1-phosphate => UDP-glucose. UTP + D-Glucose 1-phosphate <=> Diphosphate + UDP-glucose (R00289, EC 2.7.7.9). Catalysed by UTP--glucose-1-phosphate uridylyltransferase: galU (NF556_18215).
* D-Glucuronate <=> D-Fructuronate (R01482, EC 5.3.1.12). Catalysed by glucuronate isomerase: uxaC (NF556_02695), uxaC (NF556_20705).
* D-Fructuronate <=> D-Mannonate. D-Mannonate + NAD+ <=> D-Fructuronate + NADH + H+ (R02454, EC 1.1.1.57). Catalysed by fructuronate reductase: NF556_02700.
* D-Galacturonate <=> D-Tagaturonate (R01983, EC 5.3.1.12). Catalysed by glucuronate isomerase: uxaC.
* 5-Dehydro-4-deoxy-D-glucuronate <=> (4S)-4,6-Dihydroxy-2,5-dioxohexanoate (R04383, EC 5.3.1.17). Catalysed by 4-deoxy-L-threo-5-hexosulose-uronate ketol-isomerase: kduI (NF556_02115).
* 2-Dehydro-3-deoxy-D-gluconate <=> (4S)-4,6-Dihydroxy-2,5-dioxohexanoate. 2-Dehydro-3-deoxy-D-gluconate + NAD+ <=> (4S)-4,6-Dihydroxy-2,5-dioxohexanoate + NADH + H+ (R01542, EC 1.1.1.127). Catalysed by 2-dehydro-3-deoxy-D-gluconate 5-dehydrogenase: NF556_02120.
* D-Ribulose 5-phosphate <=> D-Xylulose 5-phosphate (R01529, EC 5.1.3.1). Catalysed by ribulose-phosphate 3-epimerase: rpe (NF556_11765).
